Pyrimidine degradation in Rugamonas DEMB1

Genome GCF_029834475.1 (Betaproteobacteria); 7 of 7 orthologous groups present.

- SsuD, Pyrimidine monooxygenase RutA (COG2141; EC 1.14.99.46): QC826_RS22600 (WP_279762554.1, 329 aa)
- PncA, Ureidoacrylate amidohydrolase (COG1335; EC 3.5.1.110): QC826_RS11535 (WP_279765753.1, 183 aa), QC826_RS12365 (WP_279765885.1, 217 aa), QC826_RS13905 (WP_279766115.1, 208 aa), QC826_RS24955 (WP_279762912.1, 206 aa), QC826_RS28485 (WP_279766621.1, 112 aa)
- RidA, Enamine deaminase RidA (COG0251; EC 3.5.99.10): QC826_RS08700 (WP_279765226.1, 156 aa), QC826_RS10520 (WP_279765555.1, 185 aa), QC826_RS12030 (WP_279765829.1, 143 aa), QC826_RS16640 (WP_279761627.1, 116 aa), QC826_RS21450 (WP_279762349.1, 135 aa)
- NfnB, Malonic semialdehyde reductase (COG0778; EC 1.1.1.298): QC826_RS01055 (WP_279764027.1, 383 aa), QC826_RS02590 (WP_279764273.1, 193 aa), QC826_RS04975 (WP_279764663.1, 231 aa), QC826_RS12280 (WP_093390399.1, 212 aa), QC826_RS14745 (WP_174900652.1, 278 aa), QC826_RS20300 (WP_279762186.1, 368 aa), QC826_RS25330 (WP_279762969.1, 216 aa)
- YdfG, 3-hydroxy acid dehydrogenase (COG4221; 1.1.1.298;EC 1.1.1.381): QC826_RS13680 (WP_279766077.1, 264 aa), QC826_RS20480 (WP_279762212.1, 248 aa)
- RutF, NADH-flavin reductase (COG1853; EC 1.5.1.42): QC826_RS01660 (WP_093382053.1, 167 aa)
- UraA, Xanthine/uracil permease (COG2233): QC826_RS11840 (WP_279765799.1, 450 aa)
